699041.3 (emmamglass/ProbioticsAndWomensHealth): Valine, leucine and isoleucine degradation
Organism: Corynebacterium hindlerae
17 reactions and 24 genes.
The model file names no subsystems; reactions are grouped by the subsystem or pathway that their identifiers have in BiGG, VMH, KEGG or MetaCyc, so a group may be only a fragment of its pathway.
Gene identifiers with a prefix, such as rpy:Y013_24455, appear to be sequence matches in KEGG and can belong to other species.

reaction | equation | compartment | EC | gene rule | PMID
rxn02949_c: (S)-3-Hydroxyisobutyryl-CoA hydro-lyase | Methacrylyl-CoA + H2O <=> (S)-3-Hydroxyisobutyryl-CoA | cytosol | 4.2.1.17 | rpy:Y013_24455 or cei:CEPID_11440 or dex:HWD60_13890 or cei:CEPID_04165 or cei:CEPID_03730 or cei:CEPID_11445 | -
rxn37861_c: Unsaturated Acyl-Coa Hydratase | 2-methyl-3-hydroxy-butyryl-CoA <=> Tiglyl-CoA + H2O | cytosol | 4.2.1.17 | rpy:Y013_24455 or cei:CEPID_11440 or dex:HWD60_13890 or cei:CEPID_04165 or cei:CEPID_03730 or cei:CEPID_11445 | -
rxn35545_c: (2S,3S)-3-hydroxy-2-methylbutanoyl-CoA:NAD+ oxidoreductase | NAD + 2-methyl-3-hydroxy-butyryl-CoA <=> 2-Methylacetoacetyl-CoA + NADH + H+ | cytosol | 1.1.1.178, 1.1.1.35 | gpb:HDN1F_11030 | -
rxn01996_c: Methylmalonyl-Coa Epimerase | L-methylmalonyl-CoA <=> D-methylmalonyl-CoA | cytosol | 5.1.99.1 | cei:CEPID_05135 or nas:GCU68_13150 | -
rxn20202_c: (R)-Methylmalonyl-Coa Coa-Carbonylmutase | L-methylmalonyl-CoA <=> Succinyl-CoA | cytosol | 5.4.99.2 | cei:CEPID_06550 or cei:CEPID_06555 | -
rxn38055_c: Valine Transaminase | L-Valine + 2-Oxoglutarate <=> L-Glutamate + 3-Methyl-2-oxobutanoate | cytosol | 2.6.1.42, 2.6.1.6 | cei:CEPID_08545 | -
rxn38053_c: Isoleucine Transaminase | L-Isoleucine + 2-Oxoglutarate <=> L-Glutamate + 3MOP | cytosol | 2.6.1.42 | cei:CEPID_08545 | -
rxn38054_c: BRANCHED-CHAINAMINOTRANSFERLEU-RXN | L-Leucine + 2-Oxoglutarate <=> 4MOP + L-Glutamate | cytosol | 2.6.1.42, 2.6.1.6, 2.6.1.67 | cei:CEPID_08545 | -
rxn02926_c: L-3-Amino-isobutanoate:2-oxoglutarate aminotransferase | L-3-Amino-isobutyrate + 2-Oxoglutarate <=> L-Glutamate + 3-Oxo-2-methylpropanoate | cytosol | 2.6.1.22 | csta:CSTAT_03615 | -
rxn32720_c: (S)-Methylmalonate semialdehyde:NAD+ oxidoreductase | H2O + NAD + 3-Oxo-2-methylpropanoate <=> Methylmalonate + NADH + 2 H+ | cytosol | 1.2.1.3 | bme:BMEII0141 | -
rxn35544_c: 3-Hydroxy-2-methylpropanoate:NAD+ oxidoreductase | (2R)-3-hydroxy-2-methylpropanoate + NAD <=> NADH + H+ + (2S)-2-methyl-3-oxopropanoate | cytosol | 1.1.1.31, 1.1.1.35 | cei:CEPID_02045 or blut:EW640_11700 | -
rxn35548_c: Methylmalonate-Semialdehyde Dehydrogenase (Acylating) | (2S)-2-methyl-3-oxopropanoate + NAD + CoA <=> NADH + CO2 + Propionyl-CoA | cytosol | 1.2.1.27 | cei:CEPID_02040 | -
rxn20619_c: Propionyl-Coa Carboxylase | ATP + Propionyl-CoA + H2CO3 => ADP + Phosphate + D-methylmalonyl-CoA + H+ | cytosol | 6.4.1.3 | cei:CEPID_02965 or cpg:CP316_10075 or cei:CEPID_02970 or cvt:B843_04470 or cei:CEPID_02900 | -
rxn27956_c: Isovaleryl-Coa Dehydrogenase | Isovaleryl-CoA + FAD <=> FADH2 + Dimethylacryloyl-CoA | cytosol | 1.3.8.4, 1.3.99.10, 1.3.99.3 | amn:RAM_29345 | -
rxn35541_c: Enoyl-Coa Hydratase, 3-Hydroxyisovaleryl-Coa Forming | Dimethylacryloyl-CoA + H2O <=> 3-Hydroxyisovaleryl-CoA | cytosol | 4.2.1.17 | rpy:Y013_24455 or cei:CEPID_11440 or dex:HWD60_13890 or cei:CEPID_04165 or cei:CEPID_03730 or cei:CEPID_11445 | -
rxn27997_c: Beta-Methylcrotonyl-Coa Carboxylase | ATP + H2CO3 + Dimethylacryloyl-CoA => 3-Methylglutaconyl-CoA + ADP + Phosphate + H+ | cytosol | 6.4.1.4 | cei:CEPID_03905 | -
rxn01504_c: (S)-3-Hydroxy-3-Methylglutaryl-Coa Hydro-Lyase (Trans-3-Methylglutaconyl-Coa-Forming) | HMG-CoA <=> 3-Methylglutaconyl-CoA + H2O | cytosol | 4.2.1.18 | - | -